Organism: Rattus norvegicus (translated from human by orthology)
Evidence: text mining, prediction, high-throughput screens or automatic expansion of pathway diagrams; not curated as such by hand

Text-mined or predicted regulation:
1. Transcription factors without a cited paper, each regulates transcription of [this gene product]: A0A8I5ZMQ8, E2f4, Egr1, Hnf4a, Mitf [PAZAR, DoRothEA confidence D]; A0A8I5ZPH2, Hmbox1 [ReMap, DoRothEA confidence D]; Ets1 [JASPAR, PAZAR, DoRothEA confidence C]; Irf2 [ARACNe-GTEx, ReMap, DoRothEA confidence C]; Nrf1 [ENCODE-proximal]

Target: Patl1
Identifier: B5DF93
Protein name: Protein PAT1 homolog 1